Riboflavin biosynthesis in Pseudoclavibacter endophyticus

Class: Cofactor biosynthesis. Proteins placed by automatic annotation (unreviewed entries).

Sub-pathway: 2-hydroxy-3-oxobutyl phosphate from D-ribulose 5-phosphate
Step 1 of 1: 3,4-dihydroxy-2-butanone-4-phosphate synthase (EC 4.1.99.12). Genes: ribB (F8O04_04880, A0A6H9WF65)
  D-ribulose 5-phosphate = (2S)-2-hydroxy-3-oxobutyl phosphate + formate + H(+) [RHEA:18457]

Sub-pathway: 5-amino-6-(D-ribitylamino)uracil from GTP
Step 1 of 4: GTP cyclohydrolase II (EC 3.5.4.25). Genes: ribA (F8O04_10625, A0A6H9WBW7)
  GTP + 4 H2O = 2,5-diamino-6-hydroxy-4-(5-phosphoribosylamino)-pyrimidine + formate + 2 phosphate + 3 H(+) [RHEA:23704]
Step 2 of 4: diaminohydroxyphosphoribosylaminopyrimidine deaminase (EC 3.5.4.26); 5-amino-6-(5-phosphoribosylamino)uracil reductase (EC 1.1.1.193). Genes: ribD (F8O04_04885, A0A6H9WHT0)
  2,5-diamino-6-hydroxy-4-(5-phosphoribosylamino)-pyrimidine + H2O + H(+) = 5-amino-6-(5-phospho-D-ribosylamino)uracil + NH4(+) [RHEA:21868]
  5-amino-6-(5-phospho-D-ribitylamino)uracil + NADP(+) = 5-amino-6-(5-phospho-D-ribosylamino)uracil + NADPH + H(+) [RHEA:17845]

Sub-pathway: riboflavin from 2-hydroxy-3-oxobutyl phosphate and 5-amino-6-(D-ribitylamino)uracil
Step 1 of 2: 6,7-dimethyl-8-ribityllumazine synthase (EC 2.5.1.78). Genes: ribH (F8O04_04875, A0A6H9WNC4)
  (2S)-2-hydroxy-3-oxobutyl phosphate + 5-amino-6-(D-ribitylamino)uracil = 6,7-dimethyl-8-(1-D-ribityl)lumazine + phosphate + 2 H2O + H(+) [RHEA:26152]
